A KEGG organism pathway
Organism: Edaphobacter albus (Prokaryotes > Bacteria > Acidobacteriota > Edaphobacter)
Genes are placed on KEGG's reference pathway by orthology. The organism may not use every step.

## Reaction sequence 1 (genes listed for only part of it)
(1) Chorismate => 3-[(1-Carboxyvinyl)oxy]benzoate. Chorismate <=> 3-[(1-Carboxyvinyl)oxy]benzoate + H2O (R10666, EC 4.2.1.151). Catalysed by chorismate dehydratase: H7846_15265.
(2) 3-[(1-Carboxyvinyl)oxy]benzoate => 6-Amino-6-deoxyfutalosine. S-Adenosyl-L-methionine + 3-[(1-Carboxyvinyl)oxy]benzoate + H2O <=> 6-Amino-6-deoxyfutalosine + L-Methionine + HCO3- (R10667, EC 2.5.1.120). Catalysed by aminodeoxyfutalosine synthase: mqnE (H7846_13275).
(3) 6-Amino-6-deoxyfutalosine => Futalosine. 6-Amino-6-deoxyfutalosine + H2O <=> Futalosine + Ammonia (R10695, EC 3.5.4.40). Catalysed by aminodeoxyfutalosine deaminase: add (H7846_05430).
(4) Futalosine => Dehypoxanthine futalosine. Reaction R08587. No gene is listed for this step.
(5) Dehypoxanthine futalosine => Cyclic dehypoxanthine futalosine. Dehypoxanthine futalosine + S-Adenosyl-L-methionine <=> Cyclic dehypoxanthine futalosine + 5'-Deoxyadenosine + L-Methionine (R08588, EC 1.21.98.1). Catalysed by cyclic dehypoxanthinyl futalosine synthase: mqnC (H7846_04460).
(6) Cyclic dehypoxanthine futalosine => 1,4-Dihydroxy-6-naphthoate. Cyclic dehypoxanthine futalosine <=> 1,4-Dihydroxy-6-naphthoate + Glycerone (R08589, EC 4.1.99.29). Catalysed by 5,8-dihydroxy-2-naphthoate synthase: H7846_09500.

## Further reactions
  (1R,6R)-6-Hydroxy-2-succinylcyclohexa-2,4-diene-1-carboxylate => 2-Succinylbenzoate. 2-Succinylbenzoate + H2O <=> (1R,6R)-6-Hydroxy-2-succinylcyclohexa-2,4-diene-1-carboxylate (R04031, EC 4.2.1.113). Catalysed by o-succinylbenzoate synthase: menC (H7846_07360).
  4-Hydroxybenzoate + all-trans-Polyprenyl diphosphate => 4-Hydroxy-3-polyprenylbenzoate. all-trans-Polyprenyl diphosphate + 4-Hydroxybenzoate <=> 4-Hydroxy-3-polyprenylbenzoate + Diphosphate (R05000, EC 2.5.1.39). Catalysed by 4-hydroxybenzoate polyprenyltransferase: H7846_07270.
  2-Methoxy-6-all-trans-polyprenyl-1,4-benzoquinol => 5-Methoxy-2-methyl-3-(all-trans-polyprenyl)benzene-1,4-diol. S-Adenosyl-L-methionine + 2-Methoxy-6-all-trans-polyprenyl-1,4-benzoquinol <=> S-Adenosyl-L-homocysteine + 5-Methoxy-2-methyl-3-(all-trans-polyprenyl)benzene-1,4-diol (R09737, EC 2.1.1.201). Catalysed by demethylmenaquinone methyltransferase / 2-methoxy-6-polyprenyl-1,4-benzoquinol methylase: ubiE (H7846_07140).
  Demethylmenaquinol => Menaquinol. Demethylmenaquinol + S-Adenosyl-L-methionine <=> Menaquinol + S-Adenosyl-L-homocysteine (R09736, EC 2.1.1.163). Catalysed by demethylmenaquinone methyltransferase / 2-methoxy-6-polyprenyl-1,4-benzoquinol methylase: ubiE.
  4-Hydroxy-3-polyprenylbenzoate => 2-Polyprenylphenol. 2-Polyprenylphenol + CO2 <=> 4-Hydroxy-3-polyprenylbenzoate (R04985, EC 4.1.1.98). Catalysed by 4-hydroxy-3-polyprenylbenzoate decarboxylase: H7846_10535; flavin prenyltransferase: H7846_07655.
  3-(4-Hydroxyphenyl)pyruvate => Homogentisate. 3-(4-Hydroxyphenyl)pyruvate + Oxygen <=> Homogentisate + CO2 (R02521, EC 1.13.11.27). Catalysed by 4-hydroxyphenylpyruvate dioxygenase: hppD (H7846_11505).
  2-Polyprenyl-6-methoxy-1,4-benzoquinone + S-Adenosyl-L-methionine <=> 2-Polyprenyl-3-methyl-6-methoxy-1,4-benzoquinone + S-Adenosyl-L-homocysteine (R08774). Catalysed by demethylmenaquinone methyltransferase / 2-methoxy-6-polyprenyl-1,4-benzoquinol methylase: ubiE.

## Compounds on the reference map, across all species
L-Tyrosine; 4-Hydroxybenzoate; p-Coumaroyl-CoA; Chorismate; Geranyl diphosphate; Geranylgeranyl diphosphate; Ubiquinol; trans-Cinnamate; Homogentisate; 4-Coumarate; Menaquinone; Isochorismate; 3-(4-Hydroxyphenyl)pyruvate; Phylloquinone; alpha-Tocopherol; gamma-Tocopherol; 2-Succinylbenzoate; 4-Hydroxybenzoyl-CoA; 2-Succinylbenzoyl-CoA; Phylloquinol; 1,4-Dihydroxy-2-naphthoate; (R)-3-(4-Hydroxyphenyl)lactate; 4-(beta-D-Glucosyloxy)benzoate; all-trans-Nonaprenyl diphosphate; Phytyl diphosphate; 2-Polyprenylphenol; (1R,6R)-6-Hydroxy-2-succinylcyclohexa-2,4-diene-1-carboxylate; Menaquinol; all-trans-Polyprenyl diphosphate; 4-Hydroxy-3-polyprenylbenzoate; Vitamin K1 epoxide; Spirodilactone; Geranylhydroquinone; 2-Phytyl-1,4-naphthoquinone; delta-Tocopherol; beta-Tocopherol; alpha-Tocotrienol; beta-Tocotrienol; gamma-Tocotrienol; delta-Tocotrienol; 1,4-Dihydroxy-2-naphthoyl-CoA; 2-Methyl-6-phytylquinol; 2,3-Dimethyl-5-phytylquinol; 2-Succinyl-5-enolpyruvyl-6-hydroxy-3-cyclohexene-1-carboxylate; Plastoquinol-9; Futalosine; Dehypoxanthine futalosine; Cyclic dehypoxanthine futalosine; 1,4-Dihydroxy-6-naphthoate; Shikonin; 2-Polyprenyl-6-hydroxyphenol; 2-Polyprenyl-6-methoxyphenol; 3,4-Dihydroxy-5-polyprenylbenzoate; 3-Methoxy-4-hydroxy-5-polyprenylbenzoate; 2-Methyl-6-solanyl-1,4-benzoquinol; Geranyl-hydroxybenzoate; 3''-Hydroxy-geranylhydroquinone; Deoxyshikonin; Dihydroechinofuran; Dihydroshikonofuran; Demethylmenaquinol; 2-Methoxy-6-all-trans-polyprenyl-1,4-benzoquinol; 5-Methoxy-2-methyl-3-(all-trans-polyprenyl)benzene-1,4-diol; 2,3-Epoxymenaquinone; 6-Geranylgeranyl-2-methylbenzene-1,4-diol; 6-Geranylgeranyl-2,3-dimethylbenzene-1,4-diol; 3-[(1-Carboxyvinyl)oxy]benzoate; 6-Amino-6-deoxyfutalosine; Demethylphylloquinol; 3-Demethylubiquinol; 2-Carboxy-1,4-naphthoquinone

Name of this pathway: Ubiquinone and other terpenoid-quinone biosynthesis - Edaphobacter albus
KEGG pathway edg00130
Class: Metabolism > Metabolism of cofactors and vitamins

Ubiquinone (UQ), also called coenzyme Q, and plastoquinone (PQ) are electron carriers in oxidative phosphorylation and photosynthesis, respectively. The quinoid nucleus of ubiquinone is derived from the shikimate pathway; 4-hydroxybenzoate is directly formed from chorismate in bacteria, while it can be formed from either chorismate or tyrosine in yeast. The following biosynthesis of terpenoid moiety involves reactions of prenylation, decarboxylation, and three hydroxylations alternating with three methylations. The order of these reactions are somewhat different between bacteria and yeast. Phylloquinone (vitamin K1), menaquinone (vitamin K2), and tocopherol (vitamin E) are fat-soluble vitamins. Phylloquinone is a compound present in all photosynthetic plants serving as a cofactor for photosystem I-mediated electron transport. Menaquinone is an obligatory component of the electron-transfer pathway in bacteria.

## Related pathways
  Oxidative phosphorylation; Phenylalanine, tyrosine and tryptophan biosynthesis; Terpenoid backbone biosynthesis
